XMP biosynthesis via de novo pathway in Maribacter algarum (ex Zhang et al. 2020)

Class: Purine metabolism. Proteins placed by automatic annotation (unreviewed entries).

Sub-pathway: XMP from IMP
Step 1 of 1: IMP dehydrogenase (EC 1.1.1.205). Genes: guaB (FEE95_19430, A0A5S3Q8K6)
  IMP + NAD(+) + H2O = XMP + NADH + H(+) [RHEA:11708]
